Pyridoxal 5'-phosphate biosynthesis in Corynebacterium resistens DSM 45100

Class: Cofactor biosynthesis. Proteins placed by automatic annotation (unreviewed entries).

Member: pyridoxal 5'-phosphate synthase (glutamine hydrolyzing) (EC 4.3.3.6). Genes: pdxS (CRES_1141, F8DXI8)
  aldehydo-D-ribose 5-phosphate + D-glyceraldehyde 3-phosphate + L-glutamine = pyridoxal 5'-phosphate + L-glutamate + phosphate + 3 H2O + H(+) [RHEA:31507]
Member: pyridoxal 5'-phosphate synthase (glutamine hydrolyzing) (EC 4.3.3.6); glutaminase (EC 3.5.1.2). Genes: pdxT (CRES_1139, F8DXI6)
  aldehydo-D-ribose 5-phosphate + D-glyceraldehyde 3-phosphate + L-glutamine = pyridoxal 5'-phosphate + L-glutamate + phosphate + 3 H2O + H(+) [RHEA:31507]
  L-glutamine + H2O = L-glutamate + NH4(+) [RHEA:15889]
